Other Amino Acid Metabolism in Acetobacterium dehalogenans DSM 11527
Subsystem of EMBL GEMs Acetobacterium dehalogenans DSM 11527, a genome-scale metabolic model of Acetobacterium dehalogenans DSM 11527. It holds 3 reactions and 2 genes.
The model file names no subsystems; reactions are grouped by the subsystem or pathway that their identifiers have in BiGG, VMH, KEGG or MetaCyc, so a group may be only a fragment of its pathway.

reaction | equation | compartment | EC | gene rule | PMID
Choline dehydrogenase | Choline + NAD+ => Betaine aldehyde + H+ + NADH | cytosol | 1.1.1.1 | WP_026395987.1 | -
D amino acid oxidase | D-Alanine + H2O + O2 => Hydrogen peroxide + Ammonium + Pyruvate | cytosol | 1.4.3.3 | WP_035355530.1 | -
G glutamyltransferase | L-Alanine + Reduced glutathione => Cys-Gly + 5 L Glutamyl L alanine | cytosol | 2.3.2.2 | - | -

Genes: WP_026395987.1, WP_035355530.1